A KEGG organism pathway
Organism: Rhodoferax mekongensis (Prokaryotes > Bacteria > Betaproteobacteria > Rhodoferax)
The steps and any description are KEGG's general ones. This genome's genes are matched to them by orthology.

[Genes]
  uvrA (RAN89_04185): (GenBank) excinuclease ABC subunit UvrA [K03701]
  RAN89_18345: ATP-binding cassette domain-containing protein [K03701]
  uvrB (RAN89_10730): (GenBank) excinuclease ABC subunit UvrB [K03702]
  uvrC (RAN89_14055): (GenBank) excinuclease ABC subunit UvrC [K03703]
  RAN89_09200: 3'-5' exonuclease [K03657; EC 5.6.2.4]
  polA (RAN89_09240): (GenBank) DNA polymerase I [K02335; EC 2.7.7.7]
  ligA (RAN89_12280): (GenBank) NAD-dependent DNA ligase LigA [K01972; EC 6.5.1.2]

The pathway described above: Nucleotide excision repair - Rhodoferax mekongensis
KEGG pathway rmk03420
Class: Genetic Information Processing > Replication and repair
